2-deoxy-D-ribose 1-phosphate degradation in Mycolicibacterium mucogenicum DSM 44124

Class: Carbohydrate degradation. Proteins placed by automatic annotation (unreviewed entries).

Sub-pathway: D-glyceraldehyde 3-phosphate and acetaldehyde from 2-deoxy-alpha-D-ribose 1-phosphate
Step 2 of 2: deoxyribose-phosphate aldolase (EC 4.1.2.4). Genes: deoC (C1S78_024090, A0A8E4R6K8)
  2-deoxy-D-ribose 5-phosphate = D-glyceraldehyde 3-phosphate + acetaldehyde [RHEA:12821]
